Organism: Litomosoides sigmodontis. Proteins placed by automatic annotation (unreviewed entries).

Other members. Genes: NLS_LOCUS81 (A0A3P6S5C6), NLS_LOCUS2821 (A0A3P6SGY4)

Pathway: sphingolipid metabolism (lipid metabolism) in Litomosoides sigmodontis.
